7-cyano-7-deazaguanine biosynthesis in Escherichia fergusonii ATCC 35469

Class: Purine metabolism. Proteins placed by automatic annotation (unreviewed entries).

Member: 6-carboxytetrahydropterin synthase (EC 4.1.2.50). Genes: ygcM (EFER_0297, B7LWN7)
  7,8-dihydroneopterin 3'-triphosphate + H2O = 6-carboxy-5,6,7,8-tetrahydropterin + triphosphate + acetaldehyde + 2 H(+) [RHEA:27966]
Member: 7-carboxy-7-deazaguanine synthase (EC 4.3.99.3). Genes: ygcF (EFER_0293, B7LWQ2)
  6-carboxy-5,6,7,8-tetrahydropterin + H(+) = 7-carboxy-7-carbaguanine + NH4(+) [RHEA:27974]
